One subsystem of 9597 (GEMsforTrophicLevels), a genome-scale metabolic model of Pan paniscus: 30 reactions and 13 genes.

1. HMR_7225, EC 3.2.1.166
   H2O + heparan sulfate proteoglycan → [protein]-L-serine + heparan sulfate, free chain  (lysosome)
   Genes: HPSE2 or HPSE

2. HMR_7226, EC 3.1.6.14
   H2O + heparan sulfate, free chain → H+ + heparan sulfate, degradation product 1 + sulfate  (lysosome)
   Genes: GNS

3. HMR_7227, EC 3.10.1.1
   H2O + heparan sulfate, degradation product 1 → H+ + heparan sulfate, degradation product 2 + sulfate  (lysosome)
   Genes: SGSH

4. HMR_7228, EC 2.3.1.78
   acetyl-CoA [cytosol] + heparan sulfate, degradation product 2 [lysosome] → CoA [cytosol] + H+ [lysosome] + heparan sulfate, degradation product 3 [lysosome]
   Genes: HGSNAT

5. HMR_7229, EC 3.2.1.50
   H2O + heparan sulfate, degradation product 3 → heparan sulfate, degradation product 4 + N-acetylglucosamine  (lysosome)
   Genes: NAGLU

6. HMR_7230, EC 3.2.1.76
   H2O + heparan sulfate, degradation product 4 → heparan sulfate, degradation product 5 + L-iduronic acid  (lysosome)
   Genes: IDUA

7. HMR_7231, EC 3.1.6.14
   H2O + heparan sulfate, degradation product 5 → H+ + heparan sulfate, degradation product 6 + sulfate  (lysosome)
   Genes: GNS

8. HMR_7232, EC 3.10.1.1
   H2O + heparan sulfate, degradation product 6 → H+ + heparan sulfate, degradation product 7 + sulfate  (lysosome)
   Genes: SGSH

9. HMR_7233, EC 2.3.1.78
   acetyl-CoA [cytosol] + heparan sulfate, degradation product 7 [lysosome] → CoA [cytosol] + H+ [lysosome] + heparan sulfate, degradation product 8 [lysosome]
   Genes: HGSNAT

10. HMR_7234, EC 3.2.1.50
   H2O + heparan sulfate, degradation product 8 → heparan sulfate, degradation product 9 + N-acetylglucosamine  (lysosome)
   Genes: NAGLU

11. HMR_7235, EC 3.2.1.31
   H2O + heparan sulfate, degradation product 9 → glucuronate + heparan sulfate, degradation product 10  (lysosome)
   Genes: GUSB or KL

12. HMR_7236
   H2O + heparan sulfate, degradation product 10 → H+ + heparan sulfate, degradation product 11 + sulfate  (lysosome)

13. HMR_7237, EC 3.1.6.14
   H2O + heparan sulfate, degradation product 11 → H+ + heparan sulfate, degradation product 12 + sulfate  (lysosome)
   Genes: GNS

14. HMR_7238, EC 3.10.1.1
   H2O + heparan sulfate, degradation product 12 → H+ + heparan sulfate, degradation product 13 + sulfate  (lysosome)
   Genes: SGSH

15. HMR_7239, EC 2.3.1.78
   acetyl-CoA [cytosol] + heparan sulfate, degradation product 13 [lysosome] → CoA [cytosol] + H+ [lysosome] + heparan sulfate, degradation product 14 [lysosome]
   Genes: HGSNAT

16. HMR_7240, EC 3.2.1.50
   H2O + heparan sulfate, degradation product 14 → heparan sulfate, degradation product 15 + N-acetylglucosamine  (lysosome)
   Genes: NAGLU

17. HMR_7241, EC 3.1.6.13
   H2O + heparan sulfate, degradation product 15 → H+ + heparan sulfate, degradation product 16 + sulfate  (lysosome)
   Genes: IDS

18. HMR_7242, EC 3.2.1.76
   H2O + heparan sulfate, degradation product 16 → heparan sulfate, degradation product 17 + L-iduronic acid  (lysosome)
   Genes: IDUA

19. HMR_7243
   H2O + heparan sulfate, degradation product 17 → H+ + heparan sulfate, degradation product 18 + sulfate  (lysosome)

20. HMR_7244, EC 3.10.1.1
   H2O + heparan sulfate, degradation product 18 → H+ + heparan sulfate, degradation product 19 + sulfate  (lysosome)
   Genes: SGSH

21. HMR_7245, EC 2.3.1.78
   acetyl-CoA [cytosol] + heparan sulfate, degradation product 19 [lysosome] → CoA [cytosol] + H+ [lysosome] + heparan sulfate, degradation product 20 [lysosome]
   Genes: HGSNAT

22. HMR_7246, EC 3.2.1.50
   H2O + heparan sulfate, degradation product 20 → heparan sulfate, degradation product 21 + N-acetylglucosamine  (lysosome)
   Genes: NAGLU

23. HMR_7247, EC 3.1.6.13
   H2O + heparan sulfate, degradation product 21 → H+ + heparan sulfate, degradation product 22 + sulfate  (lysosome)
   Genes: IDS

24. HMR_7248, EC 3.2.1.76
   H2O + heparan sulfate, degradation product 22 → heparan sulfate, degradation product 23 + L-iduronic acid  (lysosome)
   Genes: IDUA

25. HMR_7249
   H2O + heparan sulfate, degradation product 23 → H+ + heparan sulfate, degradation product 24 + sulfate  (lysosome)

26. HMR_7250, EC 3.2.1.50
   H2O + heparan sulfate, degradation product 24 → heparan sulfate, degradation product 25 + N-acetylglucosamine  (lysosome)
   Genes: NAGLU

27. HMR_7251
   3 H2O + heparan sulfate, degradation product 25 → D-xylose + 2 galactose + glucuronate  (lysosome)

28. HMR_7571, EC 3.2.1.31
   H2O + hyaluronate → glucuronate + hyaluronan degradation product 1  (lysosome)
   Genes: GUSB or KL

29. HMR_7572, EC 3.2.1.52
   H2O + hyaluronan degradation product 1 → hyaluronan biosynthesis, precursor 1 + N-acetylglucosamine  (lysosome)
   Genes: ENSPPAG00000037219 or HEXB or HEXD

30. HMR_7573
   2 H2O + hyaluronan biosynthesis, precursor 1 → glucuronate + N-acetylglucosamine  (lysosome)
   Genes: GUSB

Subsystem: Heparan sulfate degradation